Tricarboxylic acid cycle in Mucilaginibacter gilvus

Class: Carbohydrate metabolism. Proteins placed by automatic annotation (unreviewed entries).

Sub-pathway: (S)-malate from fumarate
Step 1 of 1: fumarate hydratase (EC 4.2.1.2). Genes: fumC (EPL05_06740, A0A3S3VHW4), fumC (EPL05_05695, A0A444MTB1)
  (S)-malate = fumarate + H2O [RHEA:12460]

Sub-pathway: oxaloacetate from (S)-malate (quinone route)
Step 1 of 1: malate dehydrogenase (quinone) (EC 1.1.5.4). Genes: mqo (EPL05_16405, A0A444MM51)
  (S)-malate + a quinone = a quinol + oxaloacetate [RHEA:46012]

Sub-pathway: isocitrate from oxaloacetate
Step 1 of 2: citrate synthase (unknown stereospecificity) (EC 2.3.3.16); citrate (Si)-synthase (EC 2.3.3.1). Genes: EPL05_00355 (A0A3S3V6R3)
  oxaloacetate + acetyl-CoA + H2O = citrate + CoA + H(+) [RHEA:16845]
Step 2 of 2: aconitate hydratase (EC 4.2.1.3). Genes: EPL05_04455 (A0A3S3XCX5)
  citrate = D-threo-isocitrate [RHEA:10336]

Sub-pathway: succinate from succinyl-CoA (ligase route)
Step 1 of 1: succinate--CoA ligase (ADP-forming) (EC 6.2.1.5); succinate--CoA ligase (GDP-forming) (EC 6.2.1.4). Genes: sucC (EPL05_08560, A0A3S3VRA2), sucD (EPL05_01710, A0A444MUF9)
  succinate + ATP + CoA = succinyl-CoA + ADP + phosphate [RHEA:17661]
  GTP + succinate + CoA = succinyl-CoA + GDP + phosphate [RHEA:22120]
